Organism: Actinocrispum wychmicini. Proteins placed by automatic annotation (unreviewed entries).

Sub-pathway: L-glutamate 5-semialdehyde from L-glutamate
Step 1 of 2: glutamate 5-kinase (EC 2.7.2.11). Genes: proB (EV192_113160, A0A4V2S560)
  L-glutamate + ATP = L-glutamyl 5-phosphate + ADP [RHEA:14877]
Step 2 of 2: glutamate-5-semialdehyde dehydrogenase (EC 1.2.1.41). Genes: proA (EV192_103269, A0A4R2JN09)
  L-glutamate 5-semialdehyde + phosphate + NADP(+) = L-glutamyl 5-phosphate + NADPH + H(+) [RHEA:19541]

Sub-pathway: L-proline from L-glutamate 5-semialdehyde
Step 1 of 1: pyrroline-5-carboxylate reductase (EC 1.5.1.2). Genes: proC (EV192_1011002, A0A4R2JZ33)
  L-proline + NAD(+) = (S)-1-pyrroline-5-carboxylate + NADH + 2 H(+) [RHEA:14105]
  L-proline + NADP(+) = (S)-1-pyrroline-5-carboxylate + NADPH + 2 H(+) [RHEA:14109]

Not placed at a step:
Other members. Genes: EV192_112159 (A0A4R2J411)

Pathway: L-proline biosynthesis (amino-acid biosynthesis) in Actinocrispum wychmicini.
